Organism: Lapillicoccus jejuensis. Proteins placed by automatic annotation (unreviewed entries).

Sub-pathway: L-kynurenine from L-tryptophan
Step 1 of 2: tryptophan 2,3-dioxygenase (EC 1.13.11.11). Genes: kynA (FB458_2566, A0A542E2I3)
  L-tryptophan + O2 = N-formyl-L-kynurenine [RHEA:24536]

Pathway: L-tryptophan degradation via kynurenine pathway (amino-acid degradation) in Lapillicoccus jejuensis.
